A KEGG organism pathway
Organism: Acidihalobacter ferrooxydans (Prokaryotes > Bacteria > other Gammaproteobacteria > Acidihalobacter)
Derived from the reference map by orthology, which does not show that the pathway is active here.

Genes
* BW247_14610: 16S ribosomal RNA [K01977]
* BW247_14595: 23S ribosomal RNA [K01980]
* rrf (BW247_14590): 5S ribosomal RNA [K01985]
* BW247_06655: 30S ribosomal protein S1 [K02945]
* BW247_09155: 30S ribosomal protein S2 [K02967]
* BW247_14055: 30S ribosomal protein S3 [K02982]
* BW247_13965: 30S ribosomal protein S4 [K02986]
* BW247_14000: 30S ribosomal protein S5 [K02988]
* BW247_06365: 30S ribosomal protein S6 [K02990]
* BW247_14105: 30S ribosomal protein S7 [K02992]
* BW247_14015: 30S ribosomal protein S8 [K02994]
* BW247_00880: 30S ribosomal protein S9 [K02996]
* BW247_14090: 30S ribosomal protein S10 [K02946]
* BW247_13970: 30S ribosomal protein S11 [K02948]
* BW247_14110: 30S ribosomal protein S12 [K02950]
* BW247_13975: 30S ribosomal protein S13 [K02952]
* BW247_14020: 30S ribosomal protein S14 [K02954]
* BW247_03560: 30S ribosomal protein S15 [K02956]
* BW247_12965: 30S ribosomal protein S16 [K02959]
* BW247_14040: 30S ribosomal protein S17 [K02961]
* BW247_06370: 30S ribosomal protein S18 [K02963]
* BW247_14065: 30S ribosomal protein S19 [K02965]
* BW247_00225: 30S ribosomal protein S20 [K02968]
* BW247_15445: 30S ribosomal protein S21 [K02970]
* BW247_14135: 50S ribosomal protein L1 [K02863]
* BW247_14070: 50S ribosomal protein L2 [K02886]
* BW247_14085: 50S ribosomal protein L3 [K02906]
* BW247_14080: 50S ribosomal protein L4 [K02926]
* BW247_14025: 50S ribosomal protein L5 [K02931]
* BW247_14010: 50S ribosomal protein L6 [K02933]
* BW247_06380: 50S ribosomal protein L9 [K02939]
* BW247_14130: 50S ribosomal protein L10 [K02864]
* BW247_14140: 50S ribosomal protein L11 [K02867]
* BW247_14125: 50S ribosomal protein L7/L12 [K02935]
* BW247_00875: 50S ribosomal protein L13 [K02871]
* BW247_14035: 50S ribosomal protein L14 [K02874]
* BW247_13990: 50S ribosomal protein L15 [K02876]
* BW247_14050: 50S ribosomal protein L16 [K02878]
* BW247_13955: 50S ribosomal protein L17 [K02879]
* BW247_14005: 50S ribosomal protein L18 [K02881]
* BW247_12950: 50S ribosomal protein L19 [K02884]
* BW247_03535: 50S ribosomal protein L20 [K02887]
* BW247_00245: 50S ribosomal protein L21 [K02888]
* BW247_14060: 50S ribosomal protein L22 [K02890]
* BW247_14075: 50S ribosomal protein L23 [K02892]
* BW247_14030: 50S ribosomal protein L24 [K02895]
* BW247_07290: 50S ribosomal protein L25/general stress protein Ctc [K02897]
* BW247_00240: 50S ribosomal protein L27 [K02899]
* BW247_02295: 50S ribosomal protein L28 [K02902]
* BW247_14045: 50S ribosomal protein L29 [K02904]
* BW247_13995: 50S ribosomal protein L30 [K02907]
* BW247_00635: 50S ribosomal protein L31 [K02909]
* BW247_05765: 50S ribosomal protein L32 [K02911]
* BW247_02290: 50S ribosomal protein L33 [K02913]
* BW247_16160: 50S ribosomal protein L34 [K02914]
* BW247_03530: 50S ribosomal protein L35 [K02916]
* BW247_13980: 50S ribosomal protein L36 [K02919]

This pathway is Ribosome - Acidihalobacter ferrooxydans.
KEGG pathway afy03010
Class: Genetic Information Processing > Translation
